Glycine biosynthesis in Vibrio tetraodonis subsp. pristinus

Class: Amino-acid biosynthesis. Proteins placed by automatic annotation (unreviewed entries).

Sub-pathway: glycine from L-serine
Step 1 of 1: glycine hydroxymethyltransferase (EC 2.1.2.1). Genes: glyA (GTG28_00815, A0A6L8LT04), glyA (GTG28_13090, A0A6L8LXE7), glyA (GTG28_11555, A0A6L8LYY1)
  (6R)-5,10-methylene-5,6,7,8-tetrahydrofolate + glycine + H2O = (6S)-5,6,7,8-tetrahydrofolate + L-serine [RHEA:15481]
